A KEGG organism pathway
Organism: Streptomyces alboniger (Prokaryotes > Bacteria > Actinomycetota > Streptomyces)
Genes are placed on KEGG's reference pathway by orthology. The organism may not use every step.

[Reactions]
- Penicillin => 6-Aminopenicillanate. Penicillin + H2O <=> Carboxylate + 6-Aminopenicillanate (R02170, EC 3.5.1.11). Catalysed by penicillin G amidase: CP975_00540, CP975_04330, CP975_14680.
- Penicillin => Penicilloic acid. Penicillin + H2O <=> Penicilloic acid (R06363, EC 3.5.2.6). Catalysed by beta-lactamase class A: bla (CP975_25355).

This pathway is Penicillin and cephalosporin biosynthesis - Streptomyces alboniger.
KEGG pathway salw00311
Class: Metabolism > Biosynthesis of other secondary metabolites
